Photosynthesis > photophosphorylation > photosystem II > assembly > assembly factor *(PsbN)
Solanum tuberosum, MapMan bin assignment (Mercator4 v7, UniTato)

Identifier: 1.1.1.3.19
Parent bin: Photosynthesis > photophosphorylation > photosystem II > assembly

Genes assigned to this bin (1):
- Sotub01g017110
